4 hydroxyphenylacetate catabolism in Chroogloeocystis siderophila 5 2 s c 1
Subsystem of EMBL GEMs Chroogloeocystis siderophila 5 2 s c 1, a genome-scale metabolic model of Chroogloeocystis siderophila 5 2 s c 1. It holds 5 reactions and 2 genes.
The model file names no subsystems; reactions are grouped by the subsystem or pathway that their identifiers have in BiGG, VMH, KEGG or MetaCyc, so a group may be only a fragment of its pathway.

reaction | equation | compartment | EC | gene rule | PMID
CMHMI: 5 carboxymethyl 2 hydroxymuconate delta isomerase | 5-Carboxymethyl-2-hydroxymuconate → 5-Carboxy-2-oxohept-3-enedioate | cytosol | 5.3.3.10 | - | -
OPTCCL: 5 carboxy 2 oxohept 3 enedioate decarboxylation | H+ + 5-Carboxy-2-oxohept-3-enedioate → CO2 + 2-Hydroxyhepta-2-4-dienedioate | cytosol | - | WP_073549505.1 | -
2HH24DDH: 2hh24dd hydratase | H2O + 2-Hydroxyhepta-2-4-dienedioate → 4-Hydroxy-2-ketopimelate | cytosol | - | - | -
4H2KPILY: 4h2kpi Lyase | 4-Hydroxy-2-ketopimelate → Pyruvate + Succinic semialdehyde | cytosol | 4.1.2.52 | - | -
DHPDO: 3 4 dihydroxyphenylacetate 2 3 dioxygenase | O2 + 3-4-Dihydroxyphenylacetate → H+ + 2-Hydroxy-5-carboxymethylmuconate-Semialdehyde | cytosol | 1.13.11.15 | WP_073549322.1 | -

Genes: WP_073549322.1, WP_073549505.1